A KEGG organism pathway
Organism: Numida meleagris (helmeted guineafowl) (Eukaryotes > Animals > Birds > Galliformes)
Genes are placed on KEGG's reference pathway by orthology. The organism may not use every step.

Interactions and regulation (reference wiring, genes placed by orthology)
The complex of ATRIP + ATR phosphorylates FANCM and FANCA.
FANCM binds FAAP24 and CENPX/110386972 [APITD1].
FAAP24 binds TELO2.
TELO2 activates ATR.

Genes
ATRIP (110404787): ATR-interacting protein isoform X1 [K10905]
ATR (110397590): serine/threonine-protein kinase ATR isoform X1 [K06640; EC 2.7.11.1]
FANCM (110401678): Fanconi anemia group M protein isoform X1 [K10896]
FAAP24 (110404292): Fanconi anemia core complex-associated protein 24 [K10898]
110386972: centromere protein S [K11511]
CENPX (110407290): centromere protein X isoform X1 [K15360]
TELO2 (110406092): telomere length regulation protein TEL2 homolog isoform X1 [K11137]
HES1 (110398279): transcription factor HES-1 [K06054]
HES4 (110408746): transcription factor HES-4 isoform X1 [K06054]
FAAP100 (110407136): Fanconi anemia core complex-associated protein 100 isoform X1 [K10993]
FANCA (110404336): Fanconi anemia group [K10888]
FANCB (110405022): Fanconi anemia group [K10889]
FANCC (110390041): Fanconi anemia group [K10890]

This pathway is Fanconi anemia pathway - Numida meleagris (helmeted guineafowl).
KEGG pathway nmel03460
Class: Genetic Information Processing > Replication and repair

The Fanconi anemia pathway is required for the efficient repair of damaged DNA, especially interstrand cross-links (ICLs). DNA ICL is directly recognized by FANCM and associated proteins, that recruit the FA core complex. The FA core complex monoubiquitinates FANCD2 and FANCI. The monoubiquitinated FANCD2/FANCI becomes an active form and interacts with a series of DNA repair proteins and facilitates downstream repair pathways. Fanconi anemia is caused by mutations in one of at least 13 FA genes and is characterized by congenital growth abnormalities, bone marrow failure and cancer predisposition.

Related pathways
Mismatch repair; Homologous recombination
